A KEGG organism pathway
Organism: Akanthomyces muscarius (Eukaryotes > Fungi > Ascomycetes > Sordariomycetes)
Projected from a reference pathway through KEGG orthologs, so not all of it need apply to this organism.

[Interactions and regulation (reference wiring, genes placed by orthology)]
* LMH87_004296 [NCBP1] binds LMH87_009851 [NCBP2] and LMH87_000867 [UPF1].
* The complex of LMH87_008048 [FIP1L1] + LMH87_010106 [CPSF3] + LMH87_004252 [CPSF2] + LMH87_006844 [CPSF1] + LMH87_005989 [CPSF4] binds the complex of LMH87_007454 [PFS2] + LMH87_011977 [WDR82] + LMH87_004045 [MPE1] + LMH87_003559 [PPP1C]/LMH87_006134 [PPP1C] + LMH87_006062 [SSU72].
* LMH87_005138 [NXF] binds LMH87_003022 [NXT1_2].
* LMH87_003924 [SYMPK] binds the complex of LMH87_003745 [CSTF2] + LMH87_005578 [CSTF3].
* LMH87_011762 [MSI] binds LMH87_009071 [PABPC].
* LMH87_008863 [ETF1] binds the complex of LMH87_000867 [UPF1] + LMH87_006986 [UPF2] + LMH87_011056 [UPF3].
* The complex of LMH87_000867 [UPF1] + LMH87_006986 [UPF2] + LMH87_011056 [UPF3] binds LMH87_011406 [ERF3].
* LMH87_011406 [ERF3] binds LMH87_009071 [PABPC].
* LMH87_010966 [HBS1] binds LMH87_003128 [PELO].

[Genes]
* LMH87_004296: hypothetical protein [K12882]
* LMH87_009851: hypothetical protein [K12883]
* LMH87_011056: hypothetical protein [K14328]
* LMH87_006858: hypothetical protein [K12876]
* LMH87_001003: hypothetical protein [K12877]
* LMH87_002963: hypothetical protein [K13025; EC 5.6.2.7]
* LMH87_003489: hypothetical protein [K14324]
* LMH87_010435: hypothetical protein [K14325]
* LMH87_000281: hypothetical protein [K12881]
* LMH87_004973: hypothetical protein [K12881]
* LMH87_007800: uncharacterized protein [K18655; EC 5.6.2.7]
* LMH87_002430: hypothetical protein [K18723]
* LMH87_005138: hypothetical protein [K14284]
* LMH87_003022: hypothetical protein [K14285]
* LMH87_002508: hypothetical protein [K12812; EC 5.6.2.7]
* LMH87_011509: hypothetical protein [K14294]
* LMH87_005069: hypothetical protein [K13171]
* LMH87_011341: hypothetical protein [K00565; EC 2.1.1.56]
* LMH87_011769: hypothetical protein [K14396]
* LMH87_008838: uncharacterized protein [K14397]
* LMH87_008166: uncharacterized protein [K14376; EC 2.7.7.19]
* LMH87_003528: hypothetical protein [K14400]
* LMH87_006844: hypothetical protein [K14401]
* LMH87_004252: hypothetical protein [K14402]
* LMH87_010106: hypothetical protein [K14403; EC 3.1.27.-]
* LMH87_005989: hypothetical protein [K14404]
* LMH87_008048: uncharacterized protein [K14405]
* LMH87_004045: hypothetical protein [K15541]
* LMH87_007454: hypothetical protein [K15542]
* LMH87_011977: hypothetical protein [K14962]
* LMH87_003559: hypothetical protein [K06269; EC 3.1.3.16]
* LMH87_006134: hypothetical protein [K06269; EC 3.1.3.16]
* LMH87_006062: hypothetical protein [K15544; EC 3.1.3.16]
* LMH87_003745: hypothetical protein [K14407]
* LMH87_005578: hypothetical protein [K14408]
* LMH87_003924: hypothetical protein [K06100]
* LMH87_011762: hypothetical protein [K14411]
* LMH87_009071: uncharacterized protein [K13126]
* LMH87_008863: uncharacterized protein [K03265]
* LMH87_011406: hypothetical protein [K03267]
* LMH87_000867: hypothetical protein [K14326; EC 5.6.2.5, 5.6.2.3]
* LMH87_006986: hypothetical protein [K14327]
* LMH87_006323: hypothetical protein [K04382; EC 3.1.3.16]
* LMH87_009733: hypothetical protein [K03456]
* LMH87_012028: hypothetical protein [K04354]
* LMH87_003054: hypothetical protein [K11584]
* LMH87_010966: hypothetical protein [K14416]
* LMH87_003128: hypothetical protein [K06965]

Name of this pathway: mRNA surveillance pathway - Akanthomyces muscarius
KEGG pathway amus03015
Class: Genetic Information Processing > Translation
